Benzoate degradation in Micrococcus luteus RIT305
Subsystem of AGORA2 Micrococcus luteus RIT305, a genome-scale metabolic model of Micrococcus luteus RIT305, version 2.01. It holds 7 reactions and 8 genes.
Reactions are grouped by the subsystem they have in other AGORA2 strains.

reaction | equation | compartment | EC | gene rule | PMID
2-Oxo-2,5-dihydrofuran-5-acetate delta3-delat2-isomerase | Muconolactone ⇌ 5-Oxo-4,5-dihydrofuran-2-acetate | cytoplasm | 5.3.3.4 | Micrococcus_luteus_RIT305__.RAST.CDS.1815 | -
3-oxoadipate enol-lactone hydrolase | 5-Oxo-4,5-dihydrofuran-2-acetate + Water → 3-Oxoadipate + proton | cytoplasm | 3.1.1.24 | Micrococcus_luteus_RIT305__.RAST.CDS.1479 | -
protocatechuate 3,4-dioxygenase | Protocatechuate + O2 → 3-Carboxy-cis,cis-muconate + 2 proton | cytoplasm | 1.13.11.3 | Micrococcus_luteus_RIT305__.RAST.CDS.1481 or Micrococcus_luteus_RIT305__.RAST.CDS.1482 | -
2-Carboxy-2,5-dihydro-5-oxofuran-2-acetate lyase (decyclizing) | 2-Carboxy-2,5-dihydro-5-oxofuran-2-acetate ⇌ 3-Carboxy-cis,cis-muconate + proton | cytoplasm | 5.5.1.2 | Micrococcus_luteus_RIT305__.RAST.CDS.1480 | -
catechol 1,2-dioxygenase | Catechol + O2 → cis,cis-Muconate + proton | cytoplasm | 1.13.11.1 | Micrococcus_luteus_RIT305__.RAST.CDS.1816 | -
muconate cycloisomerase | cis,cis-Muconate + proton ⇌ mucolactone | cytoplasm | 5.5.1.1 | Micrococcus_luteus_RIT305__.RAST.CDS.1814 | -
4-carboxymuconolactone decarboxylase | 2-Carboxy-2,5-dihydro-5-oxofuran-2-acetate + proton → 5-Oxo-4,5-dihydrofuran-2-acetate + Carbon dioxide | cytoplasm | 4.1.1.44 | Micrococcus_luteus_RIT305__.RAST.CDS.1598 | -